Organism: Shewanella oneidensis MR-1
Source: SONE211586Cyc 22.5 (computationally predicted pathway/genome database)

Reaction steps:
1. 2 cob(II)yrinate a,c-diamide + FMNH2 => 2 cob(I)yrinate a,c-diamide + FMN + 3 H+ (EC 1.16.8.1)
   enzyme: cob(II)yrinate a,c-diamide reductase, encoded by fldA (SO_2330); located in cytosol; evidence: computational, PMID 15189570
2. ATP + cob(I)yrinate a,c-diamide => adenosyl-cobyrinate a,c-diamide + PPPi (EC 2.5.1.17)
   enzyme: cob(I)alamin adenosyltransferase CobO, encoded by cobO (SO_1039); located in cytosol
3. adenosyl-cobyrinate a,c-diamide + 4 L-glutamine + 4 ATP + 4 H2O => 4 H+ + 4 L-glutamate + adenosylcobyrate + 4 ADP + 4 phosphate (EC 6.3.5.10)
   enzyme: cobyric acid synthase CobQ, encoded by cobQ (SO_1038); located in cytosol
4. adenosylcobyrate + (R)-1-amino-2-propanol O-2-phosphate + ATP => H+ + adenosyl-cobinamide phosphate + ADP + phosphate (EC 6.3.1.10)
   enzyme: adenosylcobinamide-phosphate synthase CobD, encoded by cobD (SO_1321); located in inner membrane
5. H+ + adenosyl-cobinamide phosphate + GTP => adenosylcobinamide-GDP + diphosphate (EC 2.7.7.62)
   enzyme: bifunctional cobinamide kinase/cobinamide phosphate guanylyltransferase CobU, encoded by cobU (SO_1037); located in cytosol
6. FMNH2 + oxygen => 5,6-dimethylbenzimidazole + D-erythrose 4-phosphate + dialurate (EC 1.13.11.79)
   no enzyme is linked to this step in the database
7. β-nicotinate D-ribonucleotide + 5,6-dimethylbenzimidazole => H+ + nicotinate + α-ribazole 5'-phosphate (EC 2.4.2.21)
   enzyme: nicotinate-nucleotide--dimethylbenzimidazole phosphoribosyltransferase CobT, encoded by cobT (SO_1035); located in cytosol
8. α-ribazole 5'-phosphate + H2O => α-ribazole + phosphate (EC 3.1.3.73)
   enzyme: alpha-ribazole-5-phosphate phosphatase CobC, encoded by cobC (SO_1031)
9. adenosylcobinamide-GDP + α-ribazole => H+ + adenosylcobalamin + GMP (EC 2.7.8.26)
   enzyme: adenosylcobinamide-GDP ribazoletransferase, encoded by cobS (SO_1036); located in inner membrane
   follows step 5

Genes (8): fldA, cobO, cobQ, cobD, cobU, cobT, cobC, cobS

The pathway described above is: adenosylcobalamin biosynthesis from cobyrinate a,c-diamide II

Identifier: PWY-5508
Pathway class: Adenosylcobalamin Biosynthesis from Cobyrinate Diamide
Evidence: computational
